Organism: Olea europaea
Source: MapMan bin assignment (PLAZA 5.0)

Genes assigned to this bin (2):
- Oeu019435.1
- Oeu044507.2

MapMan bin: Secondary metabolism > terpenoids > carotenoid biosynthesis > xanthophylls > neoxanthin biosynthesis cofactor (NXD1)
Identifier: 9.1.6.2.5
Parent bin: Secondary metabolism > terpenoids > carotenoid biosynthesis > xanthophylls
